Phagosome - Cyprinodon variegatus (sheepshead minnow)
KEGG pathway cvg04145
Organism: Cyprinodon variegatus (sheepshead minnow) (Eukaryotes > Animals > Fishes > other Teleostei)
Derived from the reference map by orthology, which does not show that the pathway is active here.
Class: Cellular Processes > Transport and catabolism

Phagocytosis is the process of taking in relatively large particles by a cell, and is a central mechanism in the tissue remodeling, inflammation, and defense against infectious agents. A phagosome is formed when the specific receptors on the phagocyte surface recognize ligands on the particle surface. After formation, nascent phagosomes progressively acquire digestive characteristics. This maturation of phagosomes involves regulated interaction with the other membrane organelles, including recycling endosomes, late endosomes and lysosomes. The fusion of phagosomes and lysosomes releases toxic products that kill most bacteria and degrade them into fragments. However, some bacteria have strategies to escape the bactericidal mechanisms associated with phagocytosis and survive within host phagocytes.

## Interactions and regulation (reference wiring, genes placed by orthology)
  Key: -> activation, -| inhibition, => induced expression, =| repressed expression, --- binding, -+- dissociation, ..> indirect effect, -/- lost interaction, ... state change.
  the complex of eea1 + rab5ab group (rab5ab, rab5a, rab5b, rab5c, 107099752 [RAB5C]) --- pik3c3
  the complex of dync1i1a group (dync1i1a, dync1li1, dync1li2, 107091931 [DYNC2H], 107091874 [DYNC1I], 107104533 [DYNC1I]) + rab7a/107093905 [RAB7A]/si:dkey-13a21.4 + rilp --- the complex of tuba4a group (tuba4a, 107098580 [TUBA], 107101578 [TUBA], 107088035 [TUBA], 107088039 [TUBA], 107093978 [TUBA], 107095079 [TUBA], 107086463 [TUBA], 107088737 [TUBA], 107088747 [TUBA]) + tubb4b group (tubb4b, tubb5, tubb4bl, 107094648 [TUBB], 107103221 [TUBB], 107086735 [TUBB], 107092425 [TUBB], 107102821 [TUBB], 107082475 [TUBB])
  tuba4a group --- tubb4b group

## Genes
  vamp3 (107083312): vesicle-associated membrane protein 3 [K13505]
  stx12 (107087958): syntaxin-12 [K13813]
  stx7l (107088465): syntaxin-7 [K08488]
  107096517: actin, cytoplasmic 2 [K05692]
  actb2 (107087176): actin, cytoplasmic 1 [K05692]
  coro1a (107084762): coronin-1A-like isoform X1 [K13882]
  stx18 (107097290): syntaxin-18 [K08492]
  sec22bb (107089733): vesicle-trafficking protein SEC22b isoform X1 [K08517]
  sec22ba (107104565): vesicle-trafficking protein SEC22b-A-like [K08517]
  107104175: major histocompatibility complex class I-related gene protein-like [K06751]
  107104782: major histocompatibility complex class I-related gene protein-like [K06751]
  107080783: major histocompatibility complex class I-related gene protein-like [K06751]
  107086728: major histocompatibility complex class I-related gene protein-like [K06751]
  107105054: H-2 class I histocompatibility antigen, Q10 alpha chain-like [K06751]
  107104312: H-2 class I histocompatibility antigen, Q9 alpha chain-like [K06751]
  107104336: H-2 class I histocompatibility antigen, Q9 alpha chain-like [K06751]
  107104338: major histocompatibility complex class I-related gene protein-like [K06751]
  107101419: major histocompatibility complex class I-related gene protein-like [K06751]
  107089589: major histocompatibility complex class I-related gene protein-like [K06751]
  107089590: major histocompatibility complex class I-related gene protein-like [K06751]
  107080775: major histocompatibility complex class I-related gene protein-like [K06751]
  107086729: major histocompatibility complex class I-related gene protein-like [K06751]
  107104337: major histocompatibility complex class I-related gene protein-like [K06751]
  107101426: major histocompatibility complex class I-related gene protein-like [K06751]
  107104917: major histocompatibility complex class I-related gene protein-like [K06751]
  107080735: major histocompatibility complex class I-related gene protein-like [K06751]
  107101424: major histocompatibility complex class I-related gene protein-like isoform X1 [K06751]
  107101425: major histocompatibility complex class I-related gene protein-like [K06751]
  107080911: H-2 class II histocompatibility antigen, A-U alpha chain-like [K06752]
  107097590: rano class II histocompatibility antigen, A beta chain-like isoform X1 [K06752]
  107097591: H-2 class II histocompatibility antigen, A-U alpha chain-like [K06752]
  107097595: rano class II histocompatibility antigen, A beta chain-like [K06752]
  107097598: H-2 class II histocompatibility antigen, A-U alpha chain-like [K06752]
  107097599: H-2 class II histocompatibility antigen, A-U alpha chain-like [K06752]
  107104506: HLA class II histocompatibility antigen, DP alpha 1 chain-like [K06752]
  107104507: rano class II histocompatibility antigen, D-1 beta chain-like [K06752]
  107104508: mamu class II histocompatibility antigen, DR alpha chain-like [K06752]
  107104679: H-2 class II histocompatibility antigen, A-U alpha chain-like [K06752]
  107082207: H-2 class II histocompatibility antigen, E-S beta chain-like isoform X1 [K06752]
  107082220: rano class II histocompatibility antigen, B alpha chain-like [K06752]
  107082226: H-2 class II histocompatibility antigen, A-U alpha chain-like isoform X1 [K06752]
  107082239: H-2 class II histocompatibility antigen, E-S beta chain-like [K06752]
  107104709: rano class II histocompatibility antigen, D-1 beta chain-like [K06752]
  107099835: H-2 class II histocompatibility antigen, E-S beta chain-like [K06752]
  107099836: mamu class II histocompatibility antigen, DR alpha chain-like [K06752]
  107104827: H-2 class II histocompatibility antigen, A-U alpha chain-like [K06752]
  107104828: HLA class II histocompatibility antigen, DRB1-9 beta chain-like [K06752]
  rab5ab (107082990): ras-related protein Rab-5A-like [K07887]
  rab5a (107083283): ras-related protein Rab-5A [K07887]
  rab5b (107102771): ras-related protein Rab-5B-like [K07888]
  107099752: ras-related protein Rab-5C [K07889]
  rab5c (107099621): ras-related protein Rab-5C [K07889]
  eea1 (107104245): early endosome antigen 1 isoform X1 [K12478]
  pik3c3 (107085215): phosphatidylinositol 3-kinase catalytic subunit type 3 [K00914; EC 2.7.1.137]
  tfr1b (107094809): transferrin receptor protein 1-like [K06503]
  tfrc (107083638): transferrin receptor protein 1 [K06503]
  hgs (107100153): hepatocyte growth factor-regulated tyrosine kinase substrate isoform X1 [K12182]
  107104603: V-type proton ATPase catalytic subunit A [K02145; EC 7.1.2.2]
  atp6v1ab (107097936): V-type proton ATPase catalytic subunit A [K02145; EC 7.1.2.2]
  atp6v1b2a (107095095): V-type proton ATPase subunit B, brain isoform [K02147]
  atp6v1c2 (107091111): V-type proton ATPase subunit C 2 [K02148]
  atp6v1c1a (107090119): V-type proton ATPase subunit C 1 [K02148]
  107092448: V-type proton ATPase subunit C 1-A-like [K02148]
  atp6v1d (107081136): V-type proton ATPase subunit D [K02149]
  atp6v1e1b (107085735): V-type proton ATPase subunit E 1-like [K02150]
  atp6v1e1a (107097962): V-type proton ATPase subunit E 1 isoform X1 [K02150]
  atp6v1f (107101450): V-type proton ATPase subunit F [K02151]
  atp6v1g1 (107098042): V-type proton ATPase subunit G 1-like [K02152]
  atp6v0e1 (107086136): V-type proton ATPase subunit e 1 [K02153]
  atp6v0a2a (107092696): V-type proton ATPase 116 kDa subunit a isoform 2-like [K02154]
  atp6v0a1a (107091801): V-type proton ATPase 116 kDa subunit a isoform 1 isoform X1 [K02154]
  tcirg1b (107088230): V-type proton ATPase 116 kDa subunit a isoform 3-like isoform X1 [K02154]
  107087643: V-type proton ATPase 116 kDa subunit a isoform 1-like isoform X1 [K02154]
  107091251: V-type proton ATPase 116 kDa subunit a isoform 2-like [K02154]
  atp6v0d1 (107083839): V-type proton ATPase subunit d 1 [K02146]
  atp6v1h (107098297): V-type proton ATPase subunit H isoform X1 [K02144]
  atp6v0cb (107085016): V-type proton ATPase 16 kDa proteolipid subunit [K02155]
  atp6v0ca (107101194): V-type proton ATPase 16 kDa proteolipid subunit [K02155]
  atp6v0b (107081727): V-type proton ATPase 21 kDa proteolipid subunit [K03661]
  atp6ap1a (107096767): V-type proton ATPase subunit S1 [K03662]
  107093905: ras-related protein Rab-7a-like [K07897; EC 3.6.5.2]
  si:dkey-13a21.4 (107100231): ras-related protein Rab-7a-like isoform X1 [K07897; EC 3.6.5.2]
  rab7a (107094022): ras-related protein Rab-7a [K07897; EC 3.6.5.2]
  rilp (107095006): RILP-like protein 1 [K13883]
  107091931: LOW QUALITY PROTEIN: cytoplasmic dynein 2 heavy chain 1-like [K10414]
  107091874: cytoplasmic dynein 1 intermediate chain 2-like isoform X1 [K10415]
  dync1i1a (107085838): cytoplasmic dynein 1 intermediate chain 1 isoform X1 [K10415]
  107104533: cytoplasmic dynein 1 intermediate chain 2-like isoform X1 [K10415]
  dync1li1 (107101287): cytoplasmic dynein 1 light intermediate chain 1-like isoform X1 [K10416]
  dync1li2 (107091014): cytoplasmic dynein 1 light intermediate chain 2 isoform X1 [K10416]
  107098580: tubulin alpha-1C chain-like [K07374]
  107101578: tubulin alpha chain-like isoform X1 [K07374]
  107088035: tubulin alpha chain isoform X1 [K07374]
  107088039: tubulin alpha chain-like [K07374]
  tuba4a (107096839): tubulin alpha-4A chain [K07374]
  107093978: tubulin alpha-1C chain-like [K07374]
  107095079: tubulin alpha-1B chain [K07374]
  107086463: tubulin alpha chain-like [K07374]
  107088737: tubulin alpha chain-like [K07374]
  107088747: tubulin alpha-1B chain-like [K07374]
  107094648: tubulin beta-4B chain-like isoform X1 [K07375]
  tubb4b (107098668): tubulin beta-4B chain [K07375]
  107103221: tubulin beta chain-like [K07375]
  tubb5 (107082212): tubulin beta chain isoform X1 [K07375]
  107086735: tubulin beta chain-like [K07375]
  107092425: tubulin beta chain-like [K07375]
  107102821: tubulin beta-5 chain [K07375]
  tubb4bl (107100147): tubulin beta-4B chain-like [K07375]
  107082475: tubulin beta-4B chain-like [K07375]
  lamp2 (107093701): lysosome-associated membrane glycoprotein 2 isoform X1 [K06528]
  lamp1a (107088301): lysosome-associated membrane glycoprotein 1 [K06528]
  lamp1b (107099893): lysosome-associated membrane glycoprotein 1-like [K06528]
  pikfyve (107097750): 1-phosphatidylinositol 3-phosphate 5-kinase [K00921; EC 2.7.1.150]
  m6pr (107082171): cation-dependent mannose-6-phosphate receptor [K10089]
  nos1 (107087335): nitric oxide synthase, brain [K13240; EC 1.14.13.39]
  cts12 (107099463): cathepsin L1-like isoform X1 [K01365; EC 3.4.22.15]
  ctsl (107099477): cathepsin L1 [K01365; EC 3.4.22.15]
  107099482: cathepsin L1-like [K01365; EC 3.4.22.15]
  107080941: cathepsin L1-like [K01365; EC 3.4.22.15]
  ctsl.1 (107088057): cathepsin L1-like [K01365; EC 3.4.22.15]
  107096502: cathepsin L1-like [K01365; EC 3.4.22.15]
  107096503: cathepsin L1-like isoform X1 [K01365; EC 3.4.22.15]
  107096509: cathepsin L1-like isoform X1 [K01365; EC 3.4.22.15]
  ctss2.1 (107086772): cathepsin S-like [K01368; EC 3.4.22.27]
  107088360: cathepsin S-like [K01368; EC 3.4.22.27]
  107100419: protein transport protein Sec61 subunit alpha-like 1 [K10956]
  sec61a1a (107094024): protein transport protein Sec61 subunit alpha isoform 1 [K10956]
  sec61b (107101088): protein transport protein Sec61 subunit beta [K09481]
  sec61g (107093952): protein transport protein Sec61 subunit gamma [K07342]
  tap1 (107082986): antigen peptide transporter 1-like [K05653; EC 7.4.2.14]
  tap2t (107102461): antigen peptide transporter 2-like [K05654; EC 7.4.2.14]
  107104435: antigen peptide transporter 2-like [K05654; EC 7.4.2.14]
  107104823: antigen peptide transporter 2-like [K05654; EC 7.4.2.14]
  calr (107101296): calreticulin [K08057]
  calr3b (107080670): calreticulin [K08057]
  canx (107083799): calnexin [K08054]
  107099292: uncharacterized protein LOC107099292 [K06498]
  107103197: putative high affinity immunoglobulin gamma Fc receptor IC [K06498]
  107081883: Fc receptor-like protein 5 [K06498]
  107104243: high affinity immunoglobulin gamma Fc receptor I-like [K12560]
  107105095: Fc receptor-like B [K12560]
  107104434: putative high affinity immunoglobulin gamma Fc receptor IC [K06463]
  107102744: Fc receptor-like protein 5 [K06463]
  107104144: high affinity immunoglobulin gamma Fc receptor I-like isoform X1 [K06463]
  107082193: complement C1r subcomponent-like [K01330; EC 3.4.21.41]
  itgb2 (107102807): integrin beta-2 [K06464]
  107102808: integrin beta-2-like [K06464]
  107082431: complement C3-like [K03990]
  colec11 (107091326): collectin-11 [K10066]
  colec12 (107099964): collectin-12-like isoform X1 [K10062]
  107086487: collectin-12-like [K10062]
  itgav (107098331): integrin alpha-V-like [K06487]
  itga2 (107089697): integrin alpha-2 [K06481]
  itga5 (107091914): integrin alpha-5-like [K06484]
  107097896: integrin alpha-5-like [K06484]
  itgb1 (107090367): integrin beta-1 [K05719]
  107094308: integrin beta-1-like [K05719]
  itgb3b (107094704): integrin beta-3 [K06493]
  itgb3a (107084752): integrin beta-3-like [K06493]
  107103227: integrin beta-5-like [K06588]
  thbs1b (107093665): thrombospondin-1-like [K16857]
  107084065: thrombospondin-1-like [K16857]
  thbs4b (107088988): thrombospondin-4-B-like [K04659]
  thbs4a (107098880): thrombospondin-4 [K04659]
  thbs2a (107089296): thrombospondin-2 isoform X1 [K04659]
  thbs3a (107094435): thrombospondin-3 [K04659]
  107085525: thrombospondin-2-like [K04659]
  107095193: thrombospondin-4-like [K04659]
  tlr2 (107082271): toll-like receptor 2 [K10159]
  107082292: toll-like receptor 2 type-2 [K10159]
  tlr18 (107084756): toll-like receptor 2 type-2 isoform X1 [K10159]
  107082737: macrophage mannose receptor 1-like [K06560]
  107099956: macrophage mannose receptor 1-like [K06560]
  pla2r1 (107082543): secretory phospholipase A2 receptor isoform X1 [K06560]
  mrc2 (107084812): C-type mannose receptor 2 [K06560]
  mrc1a (107086503): macrophage mannose receptor 1 [K06560]
  107085804: macrophage mannose receptor 1-like [K06560]
  marco (107100082): macrophage receptor MARCO [K13884]
  scarb1 (107102165): scavenger receptor class B member 1 [K13885]
  cd36 (107097424): platelet glycoprotein 4 [K06259]
  cyba (107084165): cytochrome b-245 light chain [K08009]
  cybb (107096819): cytochrome b-245 heavy chain [K21421; EC 1.-.-.-]
  107092536: ras-related C3 botulinum toxin substrate 1 [K04392]
  ncf1 (107090299): neutrophil cytosol factor 1 [K08011]
  ncf2 (107084894): neutrophil cytosol factor 2-like [K08010]
  ncf4 (107090060): neutrophil cytosol factor 4 [K08012]

## Compounds on the reference map, across all species
1-Phosphatidyl-1D-myo-inositol 3-phosphate

## Related pathways
  Lysosome; Endocytosis; Toll-like receptor signaling pathway
